# Cytoskeleton organisation > microtubular network > Kinesin microtubule-based motor protein activities > motor protein (Kinesin-10)

Organism: Medicago truncatula
Source: MapMan bin assignment (PLAZA 5.0)

Genes assigned to this bin (3):
- Medtr6g053680
- Medtr1g075680
- Medtr7g061020

Identifier: 20.1.3.9
Parent bin: Cytoskeleton organisation > microtubular network > Kinesin microtubule-based motor protein activities
